Glycolysis in Pukyongiella litopenaei SH-1

Genome GCF_003008555.2 (Alphaproteobacteria); 11 of 18 orthologous groups present.

- Glk, Glucokinase (COG0837; EC 2.7.1.2): C6Y53_RS15620 (WP_211299405.1, 323 aa)
- Pgi, Glucose-6-phosphate isomerase (COG0166; EC 5.3.1.9): C6Y53_RS01195 (WP_106470772.1, 539 aa)
- RbsK, 6-phosphofructokinase, ribokinase family (COG0524; EC 2.7.1.11): C6Y53_RS01245 (WP_106470780.1, 298 aa), C6Y53_RS06885 (WP_106471770.1, 309 aa), C6Y53_RS08850 (WP_106472104.1, 306 aa), C6Y53_RS15175 (WP_106473200.1, 329 aa), C6Y53_RS19025 (WP_149615569.1, 270 aa), C6Y53_RS19035 (WP_244615040.1, 283 aa)
- Fba1, Fructose bisphosphate aldolase, class I (COG3588; EC 4.1.2.13): C6Y53_RS01830 (WP_106470876.1, 296 aa)
- FbaB, Fructose bisphosphate aldolase, class IA (COG1830; EC 4.1.2.13): C6Y53_RS07305 (WP_106471834.1, 280 aa)
- TpiA, Triosephosphate isomerase (COG0149; EC 5.3.1.1): C6Y53_RS04285 (WP_106471302.1, 253 aa)
- GapA, Glyceraldehyde-3-phosphate dehydrogenase (COG0057; EC 1.2.1.12): C6Y53_RS15125 (WP_106473190.1, 334 aa), C6Y53_RS15575 (WP_106473277.1, 333 aa), C6Y53_RS15640 (WP_106473289.1, 325 aa)
- Pgk, 3-phosphoglycerate kinase (COG0126; EC 2.7.2.3): C6Y53_RS14000 (WP_106472986.1, 396 aa)
- GpmI, Phosphoglycerate mutase, BPG-independent (COG0696; EC 5.4.2.12): C6Y53_RS04230 (WP_106471291.1, 507 aa)
- Eno, Enolase (COG0148; EC 4.2.1.11): C6Y53_RS18835 (WP_106473828.1, 425 aa)
- PykF, Pyruvate kinase (COG0469; EC 2.7.1.40): C6Y53_RS06980 (WP_106471788.1, 481 aa)
Not found in this genome: Hxk (COG5026), OxdD (COG2140), PfkA (COG0205), Pfk2 (COG4809), Fba (COG0191), GpmA (COG0588), ApgM (COG3635)
